Pathway: Starch and sucrose metabolism - Acinetobacter nosocomialis
KEGG pathway ano00500
Organism: Acinetobacter nosocomialis (Prokaryotes > Bacteria > other Gammaproteobacteria > Acinetobacter)
The steps and any description are KEGG's general ones. This genome's genes are matched to them by orthology.
Class: Metabolism > Carbohydrate metabolism

## Reactions
* D-Glucose 1-phosphate => UDP-glucose. UTP + D-Glucose 1-phosphate <=> Diphosphate + UDP-glucose (R00289, EC 2.7.7.9). Catalysed by UTP--glucose-1-phosphate uridylyltransferase: RR32_17720.
* D-Glucose 1-phosphate <=> D-Glucose 6-phosphate (R08639, EC 5.4.2.2). Catalysed by phosphomannomutase / phosphoglucomutase: RR32_13775.
* D-Glucose 6-phosphate <=> D-Fructose 6-phosphate (R00771, EC 5.3.1.9). Catalysed by glucose-6-phosphate isomerase: RR32_17710.
* UDP-glucose + D-Glucose 6-phosphate => alpha,alpha'-Trehalose 6-phosphate. UDP-glucose + alpha-D-Glucose 6-phosphate <=> UDP + alpha,alpha'-Trehalose 6-phosphate (R02737, EC 2.4.1.15). Catalysed by trehalose 6-phosphate synthase: RR32_14180.
* alpha,alpha'-Trehalose 6-phosphate => alpha,alpha-Trehalose. alpha,alpha'-Trehalose 6-phosphate + H2O <=> alpha,alpha-Trehalose + Orthophosphate (R02778, EC 3.1.3.12). Catalysed by trehalose 6-phosphate phosphatase: RR32_14175.
